CMP-3-deoxy-D-manno-octulosonate biosynthesis in Marilutibacter penaei

Class: Nucleotide-sugar biosynthesis. Proteins placed by automatic annotation (unreviewed entries).

Sub-pathway: CMP-3-deoxy-D-manno-octulosonate from 3-deoxy-D-manno-octulosonate and CTP
Step 1 of 1: 3-deoxy-manno-octulosonate cytidylyltransferase (EC 2.7.7.38). Genes: kdsB (H4F99_11915, A0A7W3U5E5)
  3-deoxy-alpha-D-manno-oct-2-ulosonate + CTP = CMP-3-deoxy-beta-D-manno-octulosonate + diphosphate [RHEA:23448]
